Gluconeogenesis in Maribacter hydrothermalis

Class: Carbohydrate biosynthesis. Proteins placed by automatic annotation (unreviewed entries).

Member: glucose-6-phosphate isomerase (EC 5.3.1.9). Genes: pgi (A9200_06910, A0A1B7Z3T8)
  alpha-D-glucose 6-phosphate = beta-D-fructose 6-phosphate [RHEA:11816]
Member: triose-phosphate isomerase (EC 5.3.1.1). Genes: tpiA (A9200_08595, A0A1B7Z180)
  D-glyceraldehyde 3-phosphate = dihydroxyacetone phosphate [RHEA:18585]
Member: phosphoenolpyruvate carboxykinase (ATP) (EC 4.1.1.49). Genes: pckA (A9200_06375, A0A1B7Z3H8)
  oxaloacetate + ATP = phosphoenolpyruvate + ADP + CO2 [RHEA:18617]
